A KEGG organism pathway
Organism: Candidatus Nitrosocaldus cavascurensis (Prokaryotes > Archaea > Nitrososphaerota > Nitrosocaldus)
Genes are placed on KEGG's reference pathway by orthology. The organism may not use every step.

[Interactions and regulation (reference wiring, genes placed by orthology)]
  Orthophosphate is linked to the complex of pstB + NCAV_1709 [pstA] + NCAV_1708 [pstC] + sphX (relation type not given).
  Orthophosphoric monoester is linked to the complex of NCAV_0017 [phnC] + NCAV_0016 [phnE] + NCAV_0018 [phnD] (relation type not given).
  Alkanesulfonate is linked to the complex of NCAV_1206 [ssuB] + NCAV_1334 [ssuC] + NCAV_1207 [ssuA] (relation type not given).
  Zinc cation is linked to the complex of NCAV_0724 [znuC] + NCAV_0725 [znuB] + NCAV_0723 [znuA] (relation type not given).

[Genes]
  pstB (NCAV_1706): phosphate transport system ATP-binding protein [K02036; EC 7.3.2.1]
  NCAV_1708: phosphate transport system permease protein [K02037]
  NCAV_1709: phosphate transport system permease protein [K02038]
  sphX (NCAV_1707): phosphate transport system substrate-binding protein [K02040]
  NCAV_0017: phosphonate transport system ATP-binding protein [K02041; EC 7.3.2.2]
  NCAV_0016: phosphonate transport system permease protein [K02042]
  NCAV_0018: phosphonate transport system substrate-binding protein [K02044]
  NCAV_0723: zinc transport system substrate-binding protein [K09815]
  NCAV_0725: zinc transport system permease protein [K09816]
  NCAV_0724: zinc transport system ATP-binding protein [K09817; EC 7.2.2.20]
  NCAV_1207: sulfonate transport system substrate-binding protein [K15553]
  NCAV_1334: sulfonate transport system permease protein [K15554]
  NCAV_1206: sulfonate transport system ATP-binding protein [K15555; EC 7.6.2.14]

This pathway is ABC transporters - Candidatus Nitrosocaldus cavascurensis.
KEGG pathway ncv02010
Class: Environmental Information Processing > Membrane transport
